MapMan bin: Protein modification > phosphorylation > atypical protein kinase (ABC1)
Species: Setaria italica
Database: MapMan bin assignment (PLAZA 5.0)
Identifier: 18.4.22
Parent bin: Protein modification > phosphorylation

Genes assigned to this bin (17):
Seita.1G206500, Seita.1G358100, Seita.1G365200, Seita.2G088100, Seita.2G125900, Seita.2G153300, Seita.2G351300, Seita.3G025100, Seita.3G286600, Seita.4G005600, Seita.4G242000, Seita.5G153400, Seita.5G418600, Seita.7G257500, Seita.8G095300, Seita.8G148000, Seita.9G129000
